L-threonine biosynthesis in Jeotgalicoccus halotolerans

Class: Amino-acid biosynthesis. Proteins placed by automatic annotation (unreviewed entries).

Sub-pathway: L-threonine from L-aspartate
Step 1 of 5: aspartate kinase (EC 2.7.2.4). Genes: DFR63_0818 (A0A3E0B1H4)
  L-aspartate + ATP = 4-phospho-L-aspartate + ADP [RHEA:23776]
Step 2 of 5: aspartate-semialdehyde dehydrogenase (EC 1.2.1.11). Genes: asd (DFR63_0595, A0A3E0B0U1)
  L-aspartate 4-semialdehyde + phosphate + NADP(+) = 4-phospho-L-aspartate + NADPH + H(+) [RHEA:24284]
Step 3 of 5: homoserine dehydrogenase (EC 1.1.1.3). Genes: DFR63_0817 (A0A3E0B1C3)
  L-homoserine + NADP(+) = L-aspartate 4-semialdehyde + NADPH + H(+) [RHEA:15761]
Step 4 of 5: homoserine kinase (EC 2.7.1.39). Genes: thrB (DFR63_0815, A0A3E0B1C9)
  L-homoserine + ATP = O-phospho-L-homoserine + ADP + H(+) [RHEA:13985]
Step 5 of 5: threonine synthase (EC 4.2.3.1). Genes: DFR63_0816 (A0A3E0B3K9)
  O-phospho-L-homoserine + H2O = L-threonine + phosphate [RHEA:10840]
